A KEGG organism pathway
Organism: Burkholderia ambifaria AMMD (Prokaryotes > Bacteria > Betaproteobacteria > Burkholderia)
Derived from the reference map by orthology, which does not show that the pathway is active here.

[Reaction sequence 1]
(1) L-Aspartate => Iminoaspartate. L-Aspartate + Oxygen <=> Iminoaspartate + Hydrogen peroxide (R00481, EC 1.4.3.16). Catalysed by L-aspartate oxidase: Bamb_2551. Alternatively: L-Aspartate + NAD+ <=> Iminoaspartate + NADH + H+ (R07410, EC 1.4.1.21). Catalysed by aspartate dehydrogenase: Bamb_4096. Alternatively: L-Aspartate + NADP+ <=> Iminoaspartate + NADPH + H+ (R07407, EC 1.4.1.21). Catalysed by aspartate dehydrogenase: Bamb_4096.
(2) Iminoaspartate => Quinolinate. Quinolinate + 2 H2O + Orthophosphate <=> Iminoaspartate + Glycerone phosphate (R04292, EC 2.5.1.72). Catalysed by quinolinate synthase: Bamb_2553.
(3) Quinolinate => Nicotinate D-ribonucleotide. Nicotinate D-ribonucleotide + Diphosphate + CO2 <=> Quinolinate + 5-Phospho-alpha-D-ribose 1-diphosphate (R03348, EC 2.4.2.19). Catalysed by nicotinate-nucleotide pyrophosphorylase (carboxylating): Bamb_2552.
(4) Nicotinate D-ribonucleotide <=> Deamino-NAD+. ATP + Nicotinate D-ribonucleotide <=> Diphosphate + Deamino-NAD+ (R03005, EC 2.7.7.1, 2.7.7.18). Catalysed by nicotinate-nucleotide adenylyltransferase: Bamb_2335; bifunctional NMN adenylyltransferase/nudix hydrolase: Bamb_4267.
(5) Deamino-NAD+ => NAD+. ATP + Deamino-NAD+ + Ammonia <=> AMP + Diphosphate + NAD+ (R00189, EC 6.3.1.5). Catalysed by NAD+ synthase: Bamb_4638. Alternatively: ATP + Deamino-NAD+ + L-Glutamine + H2O <=> AMP + Diphosphate + NAD+ + L-Glutamate (R00257, EC 6.3.5.1). Catalysed by NAD+ synthase (glutamine-hydrolysing): Bamb_2457.

[Further reactions]
Nicotinate => 6-Hydroxynicotinate. Nicotinate + H2O + 2 Ferricytochrome <=> 6-Hydroxynicotinate + 2 Ferrocytochrome + 2 H+ (R09473, EC 1.17.2.1). Catalysed by nicotinate dehydrogenase subunit A: Bamb_5819; nicotinate dehydrogenase subunit B: Bamb_5820.
Maleic acid <=> Fumarate (R01087, EC 5.2.1.1). Catalysed by maleate isomerase: Bamb_3395.
Succinate semialdehyde => Succinate. Succinate semialdehyde + NAD+ + H2O <=> Succinate + NADH + H+ (R00713, EC 1.2.1.16). Catalysed by succinate-semialdehyde dehydrogenase / glutarate-semialdehyde dehydrogenase: Bamb_3830, Bamb_4712, Bamb_6346.
Succinate semialdehyde => Succinate. Succinate semialdehyde + NADP+ + H2O <=> Succinate + NADPH + H+ (R00714, EC 1.2.1.16, 1.2.1.79). Catalysed by succinate-semialdehyde dehydrogenase / glutarate-semialdehyde dehydrogenase: Bamb_3830, Bamb_4712, Bamb_6346.
Nicotinate D-ribonucleotide <=> Nicotinate. Nicotinate D-ribonucleotide + Diphosphate + ADP + Orthophosphate <=> Nicotinate + 5-Phospho-alpha-D-ribose 1-diphosphate + ATP + H2O + H+ (R01724, EC 6.3.4.21). Catalysed by nicotinate phosphoribosyltransferase: Bamb_0976.
Nicotinate D-ribonucleotide => Nicotinate D-ribonucleoside. Nicotinate D-ribonucleotide + H2O <=> Nicotinate D-ribonucleoside + Orthophosphate (R03346, EC 3.1.3.5). Catalysed by 5'/3'-nucleotidase: Bamb_1761, Bamb_5133.
Nicotinamide => Nicotinate. Nicotinamide + H2O <=> Nicotinate + Ammonia (R01268, EC 3.5.1.19). Catalysed by nicotinamidase/pyrazinamidase: Bamb_1893.
Nicotinamide D-ribonucleotide <=> NAD+. ATP + Nicotinamide D-ribonucleotide <=> Diphosphate + NAD+ (R00137, EC 2.7.7.1, 2.7.7.18). Catalysed by nicotinate-nucleotide adenylyltransferase: Bamb_2335; bifunctional NMN adenylyltransferase/nudix hydrolase: Bamb_4267.
NAD+ => NADP+. ATP + NAD+ <=> ADP + NADP+ (R00104, EC 2.7.1.23). Catalysed by NAD+ kinase: Bamb_0638.
NAD+ <=> NADP+. NADPH + NAD+ + H+ <=> NADP+ + NADH + H+ (R13176, EC 7.1.1.1). Catalysed by proton-translocating NAD(P)+ transhydrogenase subunit alpha: Bamb_5778; proton-translocating NAD(P)+ transhydrogenase subunit beta: Bamb_5779.
Nicotinamide D-ribonucleotide <=> Nicotinamide. Nicotinamide D-ribonucleotide + Diphosphate <=> Nicotinamide + 5-Phospho-alpha-D-ribose 1-diphosphate (R01271, EC 2.4.2.12). Catalysed by nicotinamide phosphoribosyltransferase: Bamb_4266.
Nicotinamide D-ribonucleotide => Nicotinate D-ribonucleotide. Nicotinamide D-ribonucleotide + H2O <=> Nicotinate D-ribonucleotide + Ammonia (R02322, EC 3.5.1.42). Catalysed by nicotinamide-nucleotide amidase: Bamb_0529.
Nicotinamide D-ribonucleotide => Nicotinamide-beta-riboside. Nicotinamide D-ribonucleotide + H2O <=> Nicotinamide-beta-riboside + Orthophosphate (R02323, EC 3.1.3.5). Catalysed by 5'/3'-nucleotidase: Bamb_1761, Bamb_5133.

[Compounds on the reference map, across all species]
NAD+; NADP+; Pyruvate; Succinate; L-Aspartate; Glycerone phosphate; Fumarate; Nicotinamide; Propanoate; Succinate semialdehyde; Nicotinate; 4-Aminobutanoate; Nicotinamide D-ribonucleotide; Nicotine; Deamino-NAD+; 2,3-Dimethylmaleate; 6-Hydroxynicotinate; (S)-6-Hydroxynicotine; 2,5-Dihydroxypyridine; Nicotinate D-ribonucleotide; 6-Hydroxypseudooxynicotine; Maleic acid; Maleamate; Methylitaconate; 1-Methylnicotinamide; 2-Methyleneglutarate; (R)-6-Hydroxynicotine; 2,6-Dihydroxypyridine; Nicotinamide-beta-riboside; 2,3,6-Trihydroxypyridine; (2R,3S)-2,3-Dimethylmalate; Quinolinate; 6-Oxo-1,4,5,6-tetrahydronicotinate; Nicotinurate; Iminoaspartate; Nicotinate D-ribonucleoside; N1-Methyl-2-pyridone-5-carboxamide; N1-Methyl-4-pyridone-5-carboxamide; 1-Methylpyrrolinium; 2,6-Dihydroxynicotinate; 2,6-Dihydroxypseudooxynicotine; 4-Methylaminobutyrate; 2,6-Dihydroxy-N-methylmyosmine; Blue pigment; 2-Formylglutarate; (R)-Nicotine; (S)-2-(Hydroxymethyl)glutarate; N-Formylmaleamic acid; 4-Oxo-1-(3-pyridyl)-1-butanone; 3-Succinoylpyridine; 6-Hydroxy-3-succinoylpyridine; Pseudooxynicotine; 3,3'-Bipyridine-2,2',5,5',6,6'-hexol; 5-(N-Methyl-4,5-dihydro-1H-pyrrol-2-yl)pyridin-2-ol; N-Methylmyosmine

Name of this pathway: Nicotinate and nicotinamide metabolism - Burkholderia ambifaria AMMD
KEGG pathway bam00760
Class: Metabolism > Metabolism of cofactors and vitamins

[Modules complete in this genome]
NAD biosynthesis, aspartate => quinolinate => NAD (M00115)

[Related pathways]
Citrate cycle (TCA cycle); Alanine, aspartate and glutamate metabolism; Tryptophan metabolism; Pyruvate metabolism; C5-Branched dibasic acid metabolism
